# LOC_Os06g41770 targets

Organism: Oryza sativa Japonica Group
Source: PlantRegMap

Genes with the motif in their promoter (596):
LOC_Os12g01800, LOC_Os04g14890, LOC_Os02g28750, LOC_Os11g26120, LOC_Os06g24130, LOC_Os01g29200, LOC_Os06g19680, LOC_Os10g37540, LOC_Os04g13110, LOC_Os02g53060, LOC_Os08g17950, LOC_Os11g32280, LOC_Os07g42994, LOC_Os06g40190, LOC_Os04g08776, LOC_Os01g43260, LOC_Os05g45310, LOC_Os09g20590, LOC_Os09g10120, LOC_Os04g24850, LOC_Os01g23650, LOC_Os04g52020, LOC_Os02g12690, ChrUn.fgenesh.gene.25, LOC_Os03g36239,
LOC_Os08g28930, LOC_Os12g29160, LOC_Os05g31560, ChrSy.fgenesh.gene.67, LOC_Os04g15900, LOC_Os09g33780, LOC_Os06g32110, LOC_Os03g33540, LOC_Os01g50100, LOC_Os08g23370, LOC_Os01g10320, LOC_Os10g18560, LOC_Os01g07000, LOC_Os04g39830, LOC_Os06g17460, LOC_Os02g32590, LOC_Os01g36690, LOC_Os05g03200, LOC_Os09g03050, LOC_Os05g43470, ChrUn.fgenesh.gene.63, LOC_Os02g28340, LOC_Os10g06860, LOC_Os05g19050, LOC_Os05g45850,
LOC_Os07g13010, LOC_Os03g60130, LOC_Os05g19420, LOC_Os06g21080, LOC_Os04g02840, LOC_Os02g12630, LOC_Os01g28370, LOC_Os10g25180, LOC_Os12g22560, LOC_Os04g15944, LOC_Os05g22650, LOC_Os06g23360, LOC_Os04g30560, LOC_Os09g13230, LOC_Os01g62730, LOC_Os06g22360, LOC_Os09g10140, LOC_Os09g13110, LOC_Os10g17220, LOC_Os11g23234, LOC_Os09g29980, LOC_Os04g40120, LOC_Os08g42620, LOC_Os03g55660, LOC_Os09g06810,
LOC_Os02g57854, LOC_Os12g15790, LOC_Os01g68660, LOC_Os04g52280, LOC_Os01g47760, LOC_Os11g38710, LOC_Os08g26420, LOC_Os06g03430, LOC_Os03g22330, LOC_Os06g38890, LOC_Os05g18350, LOC_Os10g26670, LOC_Os05g24360, LOC_Os03g33780, LOC_Os06g50679, LOC_Os07g30790, LOC_Os05g12110, LOC_Os11g08330, LOC_Os06g15640, LOC_Os08g40750, LOC_Os08g12010, LOC_Os07g40290, LOC_Os05g03080, LOC_Os07g26030, LOC_Os05g17370,
LOC_Os01g28680, ChrUn.fgenesh.gene.78, LOC_Os04g30080, LOC_Os08g33100, LOC_Os12g06860, LOC_Os09g12820, LOC_Os07g12770, LOC_Os04g20860, LOC_Os11g02030, LOC_Os01g01280, LOC_Os02g46860, LOC_Os03g45540, LOC_Os10g24500, LOC_Os11g23242, LOC_Os07g02050, LOC_Os12g15930, LOC_Os09g21930, LOC_Os04g06110, LOC_Os03g49200, LOC_Os01g55380, LOC_Os07g14200, LOC_Os12g25968, LOC_Os11g29550, LOC_Os03g04970, LOC_Os07g47290,
LOC_Os05g24390, LOC_Os03g54990, LOC_Os07g29900, LOC_Os04g22040, LOC_Os12g19710, LOC_Os04g19590, LOC_Os12g17730, LOC_Os03g38660, LOC_Os05g13590, LOC_Os02g51830, LOC_Os03g45700, LOC_Os04g29950, LOC_Os07g40930, LOC_Os10g16824, LOC_Os09g17780, LOC_Os08g12150, LOC_Os06g25550, LOC_Os05g25100, LOC_Os09g21100, LOC_Os12g15060, LOC_Os03g46720, LOC_Os03g24320, LOC_Os03g42780, LOC_Os02g07510, LOC_Os06g06710,
LOC_Os04g05330, LOC_Os09g35800, LOC_Os03g33450, LOC_Os05g10930, LOC_Os08g31020, LOC_Os07g28730, LOC_Os08g26440, LOC_Os04g18330, LOC_Os04g07690, LOC_Os08g11810, LOC_Os03g21340, LOC_Os06g03670, LOC_Os08g43430, LOC_Os03g29740, LOC_Os10g09450, LOC_Os10g42030, LOC_Os08g22018, LOC_Os11g35680, LOC_Os03g29730, LOC_Os12g29790, LOC_Os11g26240, LOC_Os04g52650, LOC_Os02g38650, LOC_Os10g18620, LOC_Os07g32890,
LOC_Os12g17710, LOC_Os05g17560, LOC_Os07g27050, LOC_Os12g18980, LOC_Os05g04540, LOC_Os04g26520, LOC_Os05g28590, LOC_Os12g11090, LOC_Os10g19180, LOC_Os01g54100, LOC_Os08g11350, LOC_Os02g56960, LOC_Os04g08300, LOC_Os01g43690, LOC_Os04g15780, LOC_Os04g17310, LOC_Os02g06810, LOC_Os04g30370, LOC_Os01g27320, LOC_Os11g25720, LOC_Os03g43840, LOC_Os10g16530, LOC_Os02g58260, LOC_Os12g17804, LOC_Os10g23910,
LOC_Os07g26870, LOC_Os07g40210, LOC_Os06g18800, LOC_Os01g27330, LOC_Os05g11414, LOC_Os10g08180, LOC_Os03g38300, LOC_Os06g28420, LOC_Os04g05280, LOC_Os12g23260, LOC_Os12g22450, LOC_Os03g06210, LOC_Os03g27370, LOC_Os10g26720, LOC_Os08g32220, LOC_Os04g17740, LOC_Os11g31715, LOC_Os05g18390, LOC_Os08g31420, LOC_Os09g13970, LOC_Os07g40200, LOC_Os03g12670, LOC_Os05g15070, ChrSy.fgenesh.gene.58, LOC_Os10g12160,
LOC_Os05g19650, LOC_Os03g56840, LOC_Os08g12700, LOC_Os10g40934, LOC_Os07g23590, LOC_Os05g29150, LOC_Os10g36980, LOC_Os08g25450, LOC_Os02g49010, LOC_Os09g15970, LOC_Os04g38800, LOC_Os07g10080, LOC_Os08g21240, LOC_Os07g32900, LOC_Os07g24800, LOC_Os01g24420, LOC_Os10g11710, LOC_Os10g06470, LOC_Os04g11480, LOC_Os12g15560, LOC_Os03g47169, LOC_Os03g44900, LOC_Os06g23450, LOC_Os04g15890, ChrUn.fgenesh.gene.66,
LOC_Os03g32980, LOC_Os12g32284, LOC_Os02g09730, LOC_Os10g42760, LOC_Os07g27340, LOC_Os04g18490, LOC_Os02g44134, LOC_Os06g06810, LOC_Os09g23870, LOC_Os11g21800, LOC_Os04g40060, LOC_Os02g58270, LOC_Os05g11890, LOC_Os07g18390, LOC_Os06g22010, LOC_Os05g26049, LOC_Os06g06660, LOC_Os10g22150, LOC_Os12g32280, LOC_Os08g39830, LOC_Os08g34879, LOC_Os12g14920, LOC_Os04g04620, LOC_Os06g06260, LOC_Os07g12530,
LOC_Os05g35980, LOC_Os09g36380, LOC_Os06g02280, LOC_Os08g23849, LOC_Os06g07480, LOC_Os12g16870, LOC_Os05g27790, LOC_Os02g16270, LOC_Os05g43360, LOC_Os02g25750, LOC_Os04g22970, LOC_Os08g30710, LOC_Os11g32540, LOC_Os02g56610, LOC_Os02g16770, LOC_Os06g40250, LOC_Os10g09090, LOC_Os05g48930, LOC_Os01g09220, LOC_Os12g17350, LOC_Os08g23829, LOC_Os10g29070, LOC_Os10g19150, LOC_Os05g26580, LOC_Os09g37230,
ChrUn.fgenesh.gene.52, LOC_Os01g60389, LOC_Os11g12190, LOC_Os11g08210, LOC_Os03g47870, LOC_Os10g15000, LOC_Os09g03180, LOC_Os07g25120, LOC_Os08g30520, LOC_Os03g16470, LOC_Os03g45560, LOC_Os12g40270, LOC_Os08g27720, LOC_Os08g17520, LOC_Os06g06580, LOC_Os03g09950, LOC_Os01g05440, LOC_Os08g18140, LOC_Os05g15030, LOC_Os11g39070, LOC_Os04g54840, LOC_Os02g25610, LOC_Os07g28190, LOC_Os07g19110, LOC_Os04g18740,
LOC_Os12g11140, LOC_Os01g02970, LOC_Os10g34740, LOC_Os01g41480, LOC_Os06g05070, LOC_Os10g38580, LOC_Os02g02930, LOC_Os05g33470, LOC_Os07g13770, LOC_Os05g06028, LOC_Os11g08140, LOC_Os07g28410, LOC_Os11g05680, LOC_Os03g41390, LOC_Os07g17930, LOC_Os01g23330, LOC_Os12g27180, LOC_Os01g55370, LOC_Os11g12150, LOC_Os09g03820, LOC_Os03g25510, LOC_Os08g32200, LOC_Os11g38850, LOC_Os02g21740, LOC_Os04g13680,
LOC_Os01g23400, LOC_Os07g24920, LOC_Os03g03320, LOC_Os08g15370, LOC_Os08g19930, LOC_Os06g42250, LOC_Os09g12850, LOC_Os04g21990, LOC_Os02g10410, LOC_Os05g22830, LOC_Os02g29300, LOC_Os08g45120, LOC_Os04g35114, LOC_Os06g40270, LOC_Os05g40990, LOC_Os09g28990, LOC_Os05g25320, LOC_Os03g22780, LOC_Os11g28830, LOC_Os10g06180, LOC_Os05g18890, LOC_Os11g36110, LOC_Os01g47880, LOC_Os02g54230, LOC_Os11g18240,
LOC_Os06g10040, LOC_Os05g30580, LOC_Os06g19800, LOC_Os12g17090, LOC_Os01g27850, LOC_Os05g27749, LOC_Os06g14980, LOC_Os02g07380, LOC_Os10g06540, LOC_Os02g51840, LOC_Os12g22390, LOC_Os07g29030, LOC_Os10g11920, LOC_Os11g22890, LOC_Os10g04620, LOC_Os12g22270, LOC_Os01g08140, LOC_Os02g07390, LOC_Os02g04030, LOC_Os09g37369, LOC_Os11g44710, LOC_Os05g51920, LOC_Os05g17790, LOC_Os08g40870, LOC_Os01g05370,
LOC_Os08g35860, LOC_Os06g05490, LOC_Os07g09190, LOC_Os07g20830, LOC_Os08g42340, LOC_Os05g16960, LOC_Os04g30000, LOC_Os05g06150, LOC_Os07g45800, LOC_Os06g04450, LOC_Os07g04730, LOC_Os06g25020, LOC_Os02g04580, LOC_Os07g31910, LOC_Os08g10890, LOC_Os01g28080, LOC_Os03g23120, LOC_Os06g25230, LOC_Os02g35310, LOC_Os04g07310, LOC_Os01g34130, LOC_Os06g24900, LOC_Os11g37290, LOC_Os12g37620, LOC_Os06g21550,
LOC_Os09g10160, LOC_Os09g13220, LOC_Os10g10680, LOC_Os03g42130, LOC_Os01g46290, LOC_Os03g53020, LOC_Os11g25860, LOC_Os11g17180, LOC_Os05g30110, LOC_Os06g07630, LOC_Os04g20240, LOC_Os01g26039, LOC_Os04g26360, LOC_Os04g08480, LOC_Os03g21710, LOC_Os12g20050, LOC_Os07g45860, LOC_Os08g30460, LOC_Os05g26340, LOC_Os10g25060, LOC_Os02g15220, LOC_Os05g19520, LOC_Os03g19720, LOC_Os02g25300, LOC_Os08g20310,
LOC_Os07g02710, LOC_Os01g23239, LOC_Os08g33730, LOC_Os04g18510, LOC_Os05g26026, LOC_Os08g41790, LOC_Os12g29740, LOC_Os02g29990, LOC_Os08g11630, LOC_Os10g06360, LOC_Os11g22050, LOC_Os03g43590, LOC_Os05g39470, LOC_Os05g19700, LOC_Os03g12890, LOC_Os12g26000, LOC_Os03g37570, ChrUn.fgenesh.gene.71, LOC_Os04g05340, LOC_Os05g25960, LOC_Os04g24000, LOC_Os03g35420, LOC_Os11g10960, LOC_Os11g43800, LOC_Os07g45090,
LOC_Os08g18070, LOC_Os02g05910, LOC_Os06g06180, LOC_Os08g11730, LOC_Os03g36260, LOC_Os12g13220, LOC_Os05g45320, LOC_Os01g64250, LOC_Os11g38650, LOC_Os06g36320, LOC_Os07g27330, LOC_Os06g44540, LOC_Os10g08800, LOC_Os06g32430, LOC_Os11g23850, LOC_Os11g21870, LOC_Os07g24930, LOC_Os10g40950, LOC_Os04g47580, LOC_Os02g50080, LOC_Os08g05960, LOC_Os11g09900, LOC_Os06g35230, LOC_Os07g11230, LOC_Os08g13820,
LOC_Os08g36920, LOC_Os10g08690, LOC_Os10g09600, LOC_Os12g34790, LOC_Os12g37530, LOC_Os02g27940, LOC_Os03g36380, LOC_Os04g50860, LOC_Os03g16070, LOC_Os11g31440, LOC_Os04g39040, LOC_Os01g58130, LOC_Os03g33990, LOC_Os09g02170, ChrSy.fgenesh.gene.65, LOC_Os10g23250, LOC_Os04g11810, LOC_Os11g35520, LOC_Os04g32000, LOC_Os12g30540, LOC_Os02g51650, LOC_Os06g50110, LOC_Os03g03840, LOC_Os12g14410, LOC_Os10g32960,
LOC_Os10g42880, LOC_Os01g68010, LOC_Os11g25770, LOC_Os01g53540, LOC_Os06g33380, LOC_Os08g06290, LOC_Os08g32970, LOC_Os04g29850, LOC_Os05g29829, LOC_Os04g12330, LOC_Os09g06990, LOC_Os02g10260, LOC_Os03g16460, LOC_Os06g47080, LOC_Os05g38360, LOC_Os03g62790, LOC_Os03g11430, LOC_Os02g49060, LOC_Os02g25920, LOC_Os09g04250, LOC_Os06g50733, LOC_Os11g40500, LOC_Os10g20080, LOC_Os05g23040, LOC_Os03g36390,
LOC_Os06g03130, LOC_Os06g24690, LOC_Os06g28110, LOC_Os03g47178, LOC_Os12g18340, LOC_Os11g25140, LOC_Os10g06390, LOC_Os11g24660, LOC_Os02g33580, LOC_Os07g13920, LOC_Os11g26330, LOC_Os08g21360, LOC_Os07g45290, LOC_Os02g15810, LOC_Os09g36580, LOC_Os03g61750, LOC_Os07g43340, LOC_Os11g22540, LOC_Os05g43640, LOC_Os07g15700, LOC_Os06g07474, LOC_Os06g08820, LOC_Os06g11090, LOC_Os07g28200, LOC_Os04g51340,
LOC_Os07g45840, LOC_Os04g24180, LOC_Os04g43790, LOC_Os01g63080, LOC_Os03g34160, LOC_Os01g17130, LOC_Os01g68790, LOC_Os12g35390, LOC_Os01g23820, LOC_Os08g05010, LOC_Os04g04610, LOC_Os03g32610, LOC_Os02g03560, LOC_Os01g09830, LOC_Os06g02144, LOC_Os01g56170, LOC_Os02g57850, LOC_Os06g06190, LOC_Os10g41590, LOC_Os08g08400, LOC_Os12g16040
